Organism: Lentilactobacillus kosonis. Proteins placed by automatic annotation (unreviewed entries).

Sub-pathway: L-valine from pyruvate
Step 4 of 4: branched-chain-amino-acid transaminase (EC 2.6.1.42). Genes: NBRC111893_2230 (A0A401FNZ5)
  L-valine + 2-oxoglutarate = 3-methyl-2-oxobutanoate + L-glutamate [RHEA:24813]
  L-isoleucine + 2-oxoglutarate = (S)-3-methyl-2-oxopentanoate + L-glutamate [RHEA:24801]
  L-leucine + 2-oxoglutarate = 4-methyl-2-oxopentanoate + L-glutamate [RHEA:18321]

Pathway: L-valine biosynthesis (amino-acid biosynthesis) in Lentilactobacillus kosonis.
